Photodynamic therapy-induced unfolded protein response
Rattus norvegicus pathway, WikiPathways WP3613
This pathway was inferred from Homo sapiens pathway WP3613.gpml (WP3613_r137769) with a 100.0% conversion rate.
Classified as: cancer; altered regulatory pathway

Photodynamic therapy may induce a proteotoxic stress response mediated by transcription factors heat shock factor 1 (HSF1), X-box binding protein 1 (XBP1), activating transcription factor (ATF) 6, and ATF4.


Proteins on this pathway have targeted assays available via the CPTAC Assay Portal.

Steps of the pathway (the order is not curated; it follows the arrows of the diagram):
1. Eif2ak3 leads to Nfe2l2
2. Eif2ak3 leads to Eif2a
3. Eif2a leads to Atf4 [nucleus]
4. Atf4 [nucleus] leads to (Dnajc3, Dnajb9, Asns, Dnajb11, Sult1e1, Nars1, Atf3, Ddit3, Bbc3, Ppp1r15a, Bcl2l11, Trib3, Wars1)
5. Atf6 leads to Atf6 [nucleus]
6. Atf6 [nucleus] leads to (Xbp1, Hsp90b1, Erp27, Calr, Ddit3, Hspa5)
7. Ern1 leads to Xbp1 [nucleus]
8. Xbp1 [nucleus] leads to (Ube2e1, Dnajb9, Pdia6, Edem1, Xbp1, Atf6, Hspa5)

Also drawn, without a connecting line: Hspa5 [nucleus]

Gene products (27): Ube2e1, Dnajb9, Xbp1, Pdia6, Edem1, Nfe2l2, Atf4, Eif2a, Atf6, Hspa5, Ern1, Eif2ak3, Hsp90b1, Erp27, Calr, Ddit3, Dnajc3, Asns, Dnajb11, Sult1e1, Nars1, Atf3, Bbc3, Ppp1r15a, Bcl2l11, Trib3, Wars1

Diagram labels: Proteotoxic stress; Gene transcription
References:
- Broekgaarden M et al. (2015) Tumor cell survival pathways activated by photodynamic therapy: a molecular basis for pharmacological inhibition strategies. Cancer Metastasis Rev. PMID 26516076
- Weijer R et al. (2015) Low-power photodynamic therapy induces survival signaling in perihilar cholangiocarcinoma cells. BMC Cancer. PMID 26705830